Nucleotides and nucleic acids in Bradyrhizobium erythrophlei MT12
Subsystem of EMBL GEMs Bradyrhizobium erythrophlei MT12, a genome-scale metabolic model of Bradyrhizobium erythrophlei MT12. It holds 3 reactions and 4 genes.
The model file names no subsystems; reactions are grouped by the subsystem or pathway that their identifiers have in BiGG, VMH, KEGG or MetaCyc, so a group may be only a fragment of its pathway.

1. Deoxycytidine kinase (ADADir), EC 2.7.1.145, 2.7.1.213, 2.7.1.74
   ATP + Deoxycytidine -> ADP + DCMP + H+  (cytosol)

2. Phosphoribosylformylglycinamidine synthase (PRFGS_1), EC 6.3.5.3
   ATP + N2-Formyl-N1-(5-phospho-D-ribosyl)glycinamide + L-Glutamine + H2O -> ADP + 2-(Formamido)-N1-(5-phospho-D-ribosyl)acetamidine + L-Glutamate + 2 H+ + Phosphate  (cytosol)
   Genes: WP_029083848.1 and WP_092115309.1 and WP_092115316.1

3. Uricase (URIC), EC 1.7.3.3
   2 H2O + O2 + Urate -> Allantoin + CO2 + Hydrogen peroxide  (cytosol)
   Genes: WP_092126499.1